Organism: Corynebacterium spheniscorum. Proteins placed by automatic annotation (unreviewed entries).

Other members. Genes: SAMN05660282_02143 (A0A1I2V8W4)

Pathway: protein glycosylation (protein modification) in Corynebacterium spheniscorum.
